Organism: Eucalyptus grandis
Source: MapMan bin assignment (PLAZA 5.0)

Genes assigned to this bin (2):
- LOC104448911 (serine/threonine-protein kinase BSK1)
- LOC104453460 (serine/threonine-protein kinase BSK1)

MapMan bin: External stimuli response > pathogen > pattern-triggered immunity (PTI) network > bacterial elicitor response > protein kinase (BSK1)
Identifier: 26.9.1.1.2
Parent bin: External stimuli response > pathogen > pattern-triggered immunity (PTI) network > bacterial elicitor response
